# 7 > 6 > 3

Organism: Solanum tuberosum
Source: MapMan bin assignment (Mercator4 v7, UniTato)

Genes assigned to this bin (1):
- Soltu.DM.06G028800

Identifier: 7.6.3
Parent bin: Coenzyme metabolism > biotin biosynthesis
